A KEGG organism pathway
Organism: Steroidobacter denitrificans (Prokaryotes > Bacteria > other Gammaproteobacteria > Steroidobacter)
Genes are placed on KEGG's reference pathway by orthology. The organism may not use every step.

[Genes]
ACG33_04700: DNA polymerase III subunit epsilon [K02342; EC 2.7.7.7]
ACG33_09605: DNA polymerase III subunit alpha [K02337; EC 2.7.7.7]
ACG33_09045: DNA polymerase III subunit gamma/tau [K02343; EC 2.7.7.7]
ACG33_07780: hypothetical protein [K02341; EC 2.7.7.7]
ACG33_05905: DNA polymerase III subunit delta [K02340; EC 2.7.7.7]
ACG33_04240: DNA polymerase III subunit chi [K02339; EC 2.7.7.7]
ACG33_15515: DNA polymerase III subunit beta [K02338; EC 2.7.7.7]
ACG33_04575: DNA helicase [K02314; EC 5.6.2.3]
ACG33_01105: DNA primase [K02316; EC 2.7.7.101]
ACG33_05435: single-stranded DNA-binding protein [K03111]
ACG33_04670: ribonuclease HI [K03469; EC 3.1.26.4]
ACG33_09610: ribonuclease HII [K03470; EC 3.1.26.4]
ACG33_14175: DNA polymerase I [K02335; EC 2.7.7.7]
ligA (ACG33_07015): NAD-dependent DNA ligase LigA [K01972; EC 6.5.1.2]

Name of this pathway: DNA replication - Steroidobacter denitrificans
KEGG pathway sdf03030
Class: Genetic Information Processing > Replication and repair
